Organism: Leptonema illini DSM 21528. Proteins placed by automatic annotation (unreviewed entries).

Sub-pathway: L-glutamate 5-semialdehyde from L-glutamate
Step 1 of 2: glutamate 5-kinase (EC 2.7.2.11). Genes: proB (Lepil_4002, H2CBX8)
  L-glutamate + ATP = L-glutamyl 5-phosphate + ADP [RHEA:14877]
Step 2 of 2: glutamate-5-semialdehyde dehydrogenase (EC 1.2.1.41). Genes: proA (Lepil_2238, H2CH44)
  L-glutamate 5-semialdehyde + phosphate + NADP(+) = L-glutamyl 5-phosphate + NADPH + H(+) [RHEA:19541]

Sub-pathway: L-proline from L-glutamate 5-semialdehyde
Step 1 of 1: pyrroline-5-carboxylate reductase (EC 1.5.1.2). Genes: proC (Lepil_1652, H2CBG5)
  L-proline + NADP(+) = (S)-1-pyrroline-5-carboxylate + NADPH + 2 H(+) [RHEA:14109]
  L-proline + NAD(+) = (S)-1-pyrroline-5-carboxylate + NADH + 2 H(+) [RHEA:14105]

Pathway: L-proline biosynthesis (amino-acid biosynthesis) in Leptonema illini DSM 21528.
